Organism: Oryza sativa Indica Group
Source: PlantRegMap
Method: promoter scan with the factor's binding motif, no further support

Genes with the motif in their promoter (441):
BGIOSGA017618, BGIOSGA017807, BGIOSGA020031, BGIOSGA040690, BGIOSGA032435, BGIOSGA013884, BGIOSGA008891, BGIOSGA019164, BGIOSGA032352, BGIOSGA015290, BGIOSGA038132, BGIOSGA033013, BGIOSGA012075, BGIOSGA020897, BGIOSGA024299, BGIOSGA030932, BGIOSGA024045, BGIOSGA026132, BGIOSGA013730, BGIOSGA000225, BGIOSGA039240, BGIOSGA031928, BGIOSGA023460, BGIOSGA035836, BGIOSGA006598,
BGIOSGA024637, BGIOSGA003455, BGIOSGA032292, BGIOSGA006123, BGIOSGA023824, BGIOSGA038677, BGIOSGA007062, BGIOSGA018076, BGIOSGA002925, BGIOSGA000524, BGIOSGA020826, BGIOSGA017009, BGIOSGA011684, BGIOSGA002230, BGIOSGA032522, BGIOSGA025606, BGIOSGA003012, BGIOSGA008349, BGIOSGA024669, BGIOSGA007573, BGIOSGA003510, BGIOSGA022230, BGIOSGA031946, BGIOSGA020424, BGIOSGA024633,
BGIOSGA001868, BGIOSGA036116, BGIOSGA011243, BGIOSGA036349, BGIOSGA011267, BGIOSGA014082, BGIOSGA032062, BGIOSGA030578, BGIOSGA037823, BGIOSGA021277, BGIOSGA012498, BGIOSGA033870, BGIOSGA012740, BGIOSGA001958, BGIOSGA005285, BGIOSGA000010, BGIOSGA013985, BGIOSGA008771, BGIOSGA035064, BGIOSGA033380, BGIOSGA013689, BGIOSGA025826, BGIOSGA027078, BGIOSGA019111, BGIOSGA008190,
BGIOSGA011658, BGIOSGA032592, BGIOSGA009593, BGIOSGA022535, BGIOSGA034888, BGIOSGA037396, BGIOSGA027049, BGIOSGA036889, BGIOSGA011252, BGIOSGA021409, BGIOSGA021589, BGIOSGA015251, BGIOSGA019403, BGIOSGA026882, BGIOSGA038987, BGIOSGA003290, BGIOSGA022523, BGIOSGA006630, BGIOSGA025390, BGIOSGA035543, BGIOSGA003297, BGIOSGA003594, BGIOSGA004180, BGIOSGA023090, BGIOSGA035856,
BGIOSGA025272, BGIOSGA006656, BGIOSGA026186, BGIOSGA005922, BGIOSGA004163, BGIOSGA035857, BGIOSGA000773, BGIOSGA004218, BGIOSGA001869, BGIOSGA037556, BGIOSGA038123, BGIOSGA013414, BGIOSGA016495, BGIOSGA024718, BGIOSGA038476, BGIOSGA004816, BGIOSGA013363, BGIOSGA015701, BGIOSGA015707, BGIOSGA010129, BGIOSGA028561, BGIOSGA006628, BGIOSGA013809, BGIOSGA034443, BGIOSGA033446,
BGIOSGA025487, BGIOSGA007582, BGIOSGA040573, BGIOSGA031232, BGIOSGA030272, BGIOSGA038105, BGIOSGA002977, BGIOSGA035154, BGIOSGA003903, BGIOSGA003395, BGIOSGA009723, BGIOSGA007521, BGIOSGA000414, BGIOSGA034115, BGIOSGA011879, BGIOSGA005796, BGIOSGA031135, BGIOSGA005256, BGIOSGA012817, BGIOSGA021317, BGIOSGA020193, BGIOSGA002415, BGIOSGA029896, BGIOSGA003186, BGIOSGA035355,
BGIOSGA010600, BGIOSGA030032, BGIOSGA006202, BGIOSGA037876, BGIOSGA018436, BGIOSGA020230, BGIOSGA026324, BGIOSGA040398, BGIOSGA037547, BGIOSGA000705, BGIOSGA004986, BGIOSGA027896, BGIOSGA028989, BGIOSGA038830, BGIOSGA015408, BGIOSGA018639, BGIOSGA031274, BGIOSGA029530, BGIOSGA007470, BGIOSGA014568, BGIOSGA018805, BGIOSGA001817, BGIOSGA018333, BGIOSGA015640, BGIOSGA029739,
BGIOSGA002306, BGIOSGA008670, BGIOSGA009474, BGIOSGA005843, BGIOSGA037428, BGIOSGA007182, BGIOSGA019343, BGIOSGA037715, BGIOSGA007129, BGIOSGA020215, BGIOSGA034687, BGIOSGA021756, BGIOSGA033367, BGIOSGA032424, BGIOSGA012205, BGIOSGA003472, BGIOSGA038259, BGIOSGA008244, BGIOSGA037706, BGIOSGA015700, BGIOSGA030902, BGIOSGA024186, BGIOSGA001815, BGIOSGA025756, BGIOSGA028448,
BGIOSGA018362, BGIOSGA040742, BGIOSGA020716, BGIOSGA037229, BGIOSGA001889, BGIOSGA020358, BGIOSGA039281, BGIOSGA019210, BGIOSGA019928, BGIOSGA001900, BGIOSGA003466, BGIOSGA013361, BGIOSGA002237, BGIOSGA017020, BGIOSGA006410, BGIOSGA034289, BGIOSGA038986, BGIOSGA004003, BGIOSGA008091, BGIOSGA006403, BGIOSGA007826, BGIOSGA011221, BGIOSGA003962, BGIOSGA024912, BGIOSGA024009,
BGIOSGA012098, BGIOSGA028088, BGIOSGA032437, BGIOSGA028787, BGIOSGA036936, BGIOSGA026344, BGIOSGA029664, BGIOSGA025514, BGIOSGA008387, BGIOSGA030046, BGIOSGA008216, BGIOSGA010092, BGIOSGA024988, BGIOSGA019191, BGIOSGA008115, BGIOSGA023354, BGIOSGA005202, BGIOSGA013527, BGIOSGA007842, BGIOSGA037257, BGIOSGA016061, BGIOSGA023965, BGIOSGA010156, BGIOSGA027113, BGIOSGA004909,
BGIOSGA023049, BGIOSGA002829, BGIOSGA012786, BGIOSGA016167, BGIOSGA037398, BGIOSGA010643, BGIOSGA006304, BGIOSGA017955, BGIOSGA011514, BGIOSGA040626, BGIOSGA017090, BGIOSGA021223, BGIOSGA024119, BGIOSGA028660, BGIOSGA005251, BGIOSGA034647, BGIOSGA027066, BGIOSGA015078, BGIOSGA011520, BGIOSGA030912, BGIOSGA020158, BGIOSGA003546, BGIOSGA040630, BGIOSGA009271, BGIOSGA003804,
BGIOSGA033911, BGIOSGA030518, BGIOSGA024291, BGIOSGA006810, BGIOSGA030965, BGIOSGA017231, BGIOSGA004338, BGIOSGA035226, BGIOSGA006556, BGIOSGA016040, BGIOSGA014623, BGIOSGA022405, BGIOSGA008481, BGIOSGA008892, BGIOSGA017424, BGIOSGA019636, BGIOSGA025471, BGIOSGA000305, BGIOSGA028537, BGIOSGA040631, BGIOSGA013230, BGIOSGA027445, BGIOSGA022031, BGIOSGA028367, BGIOSGA018061,
BGIOSGA029211, BGIOSGA024002, BGIOSGA025901, BGIOSGA021556, BGIOSGA009128, BGIOSGA011037, BGIOSGA026730, BGIOSGA006713, BGIOSGA020370, BGIOSGA014454, BGIOSGA025736, BGIOSGA011309, BGIOSGA006906, BGIOSGA024360, BGIOSGA027241, BGIOSGA001930, BGIOSGA008164, BGIOSGA001803, BGIOSGA015790, BGIOSGA025709, BGIOSGA020979, BGIOSGA012116, BGIOSGA031439, BGIOSGA032423, BGIOSGA031688,
BGIOSGA016317, BGIOSGA023994, BGIOSGA020960, BGIOSGA010222, BGIOSGA008709, BGIOSGA028672, BGIOSGA024709, BGIOSGA013309, BGIOSGA006783, BGIOSGA013330, BGIOSGA032822, BGIOSGA011236, BGIOSGA006073, BGIOSGA014791, BGIOSGA010898, BGIOSGA007559, BGIOSGA037059, BGIOSGA030464, BGIOSGA020576, BGIOSGA029965, BGIOSGA025369, BGIOSGA009260, BGIOSGA028690, BGIOSGA013795, BGIOSGA007039,
BGIOSGA015316, BGIOSGA024463, BGIOSGA021106, BGIOSGA038067, BGIOSGA014526, BGIOSGA034001, BGIOSGA018393, BGIOSGA034626, BGIOSGA039779, BGIOSGA029891, BGIOSGA017539, BGIOSGA010027, BGIOSGA037875, BGIOSGA018507, BGIOSGA029301, BGIOSGA033277, BGIOSGA020596, BGIOSGA026119, BGIOSGA011618, BGIOSGA026240, BGIOSGA001079, BGIOSGA038087, BGIOSGA005568, BGIOSGA008985, BGIOSGA024560,
BGIOSGA015572, BGIOSGA037173, BGIOSGA017992, BGIOSGA007994, BGIOSGA021057, BGIOSGA010981, BGIOSGA026424, BGIOSGA030184, BGIOSGA029464, BGIOSGA030977, BGIOSGA018201, BGIOSGA029870, BGIOSGA016127, BGIOSGA036026, BGIOSGA033029, BGIOSGA019372, BGIOSGA032349, BGIOSGA013348, BGIOSGA023558, BGIOSGA029264, BGIOSGA031974, BGIOSGA010686, BGIOSGA009605, BGIOSGA033468, BGIOSGA028127,
BGIOSGA017041, BGIOSGA017058, BGIOSGA018646, BGIOSGA011148, BGIOSGA036901, BGIOSGA035297, BGIOSGA034636, BGIOSGA019472, BGIOSGA026191, BGIOSGA011446, BGIOSGA034878, BGIOSGA011564, BGIOSGA024147, BGIOSGA019490, BGIOSGA023833, BGIOSGA027894, BGIOSGA005260, BGIOSGA002795, BGIOSGA028643, BGIOSGA018814, BGIOSGA035750, BGIOSGA032898, BGIOSGA005133, BGIOSGA018658, BGIOSGA009877,
BGIOSGA015357, BGIOSGA024574, BGIOSGA024668, BGIOSGA034458, BGIOSGA023782, BGIOSGA000066, BGIOSGA007160, BGIOSGA010748, BGIOSGA006058, BGIOSGA033276, BGIOSGA017886, BGIOSGA010965, BGIOSGA008681, BGIOSGA037043, BGIOSGA003467, BGIOSGA037894

Regulon: BGIOSGA001907 targets
